Fe-Mo cofactor biosynthesis in Actinocrinis puniceicyclus

Class: Cofactor biosynthesis. Proteins placed by automatic annotation (unreviewed entries).

Other members. Genes: KGA66_14425 (A0A8J8BBN7)
